One subsystem of AGORA2 Lactobacillus gasseri ERR2221164, a genome-scale metabolic model of Lactobacillus gasseri ERR2221164, version 2.01: 18 reactions and 2 genes.
Reactions are grouped by the subsystem they have in other AGORA2 strains.

1. Hydrolysis of L-alanyl-L-aspartate, EC 3.4.11.23
   L-alanyl-L-aspartate + Water <-> L-alanine + L-aspartate  (cytoplasm)
   Genes: ERR2221164.contigs.RAST.CDS.1452 or ERR2221164.contigs.RAST.CDS.1496
   MetaNetX MNXR63966

2. Hydrolysis of L-alanyl-L-glutamine, EC 3.4.11.23
   L-alanyl-L-glutamine + Water <-> L-alanine + L-glutamine  (cytoplasm)
   Genes: ERR2221164.contigs.RAST.CDS.1452 or ERR2221164.contigs.RAST.CDS.1496
   MetaNetX MNXR63967

3. Hydrolysis of L-alanyl-L-glutamate, EC 3.4.11.23
   L-alanyl-L-glutamate + Water <-> L-alanine + L-glutamate  (cytoplasm)
   Genes: ERR2221164.contigs.RAST.CDS.1452 or ERR2221164.contigs.RAST.CDS.1496
   MetaNetX MNXR46338

4. Hydrolysis of L-alanylglycine, EC 3.4.11.23
   L-alanylglycine + Water <-> L-alanine + Glycine  (cytoplasm)
   Genes: ERR2221164.contigs.RAST.CDS.1452 or ERR2221164.contigs.RAST.CDS.1496
   MetaNetX MNXR63968

5. Hydrolysis of L-alanyl-L-histidine, EC 3.4.11.23
   L-alanyl-L-histidine + Water <-> L-alanine + L-histidine  (cytoplasm)
   Genes: ERR2221164.contigs.RAST.CDS.1452 or ERR2221164.contigs.RAST.CDS.1496
   MetaNetX MNXR63969

6. Hydrolysis of L-alanyl-L-leucine, EC 3.4.11.23
   L-alanyl-L-leucine + Water <-> L-alanine + L-leucine  (cytoplasm)
   Genes: ERR2221164.contigs.RAST.CDS.1452 or ERR2221164.contigs.RAST.CDS.1496
   MetaNetX MNXR14387

7. Hydrolysis of L-alanyl-L-threonine, EC 3.4.11.23
   L-alanyl-L-threonine + Water <-> L-alanine + L-threonine  (cytoplasm)
   Genes: ERR2221164.contigs.RAST.CDS.1452 or ERR2221164.contigs.RAST.CDS.1496
   MetaNetX MNXR80879

8. Hydrolysis of L-methionyl-L-alanine, EC 3.4.11.23
   Water + L-methionyl-L-alanine <-> L-alanine + L-methionine  (cytoplasm)
   Genes: ERR2221164.contigs.RAST.CDS.1452 or ERR2221164.contigs.RAST.CDS.1496
   MetaNetX MNXR80876

9. Hydrolysis of Glycyl-L-methionine, EC 3.4.11.23
   Glycyl-L-methionine + Water <-> Glycine + L-methionine  (cytoplasm)
   Genes: ERR2221164.contigs.RAST.CDS.1452 or ERR2221164.contigs.RAST.CDS.1496
   MetaNetX MNXR63965

10. Hydrolysis of Glycyl-L-asparagine, EC 3.4.11.23
   Glycyl-L-asparagine + Water <-> L-asparagine + Glycine  (cytoplasm)
   Genes: ERR2221164.contigs.RAST.CDS.1452 or ERR2221164.contigs.RAST.CDS.1496
   MetaNetX MNXR63971

11. Hydrolysis of Glycyl-L-aspartate, EC 3.4.11.23
   Glycyl-L-aspartate + Water <-> L-aspartate + Glycine  (cytoplasm)
   Genes: ERR2221164.contigs.RAST.CDS.1452 or ERR2221164.contigs.RAST.CDS.1496
   MetaNetX MNXR63975

12. Hydrolysis of Glycyl-L-glutamine, EC 3.4.11.23
   Glycyl-L-glutamine + Water <-> L-glutamine + Glycine  (cytoplasm)
   Genes: ERR2221164.contigs.RAST.CDS.1452 or ERR2221164.contigs.RAST.CDS.1496
   MetaNetX MNXR63972

13. Hydrolysis of Glycyl-L-glutamate, EC 3.4.11.23
   Glycyl-L-glutamate + Water <-> L-glutamate + Glycine  (cytoplasm)
   Genes: ERR2221164.contigs.RAST.CDS.1452 or ERR2221164.contigs.RAST.CDS.1496
   MetaNetX MNXR63973

14. Hydrolysis of Glycylleucine, EC 3.4.11.2
   Glycylleucine + Water <-> Glycine + L-leucine  (cytoplasm)
   Genes: ERR2221164.contigs.RAST.CDS.1452 or ERR2221164.contigs.RAST.CDS.1496
   MetaNetX MNXR100349

15. Hydrolysis of Glycylphenylalanine, EC 3.4.11.2
   Glycylphenylalanine + Water <-> Glycine + L-phenylalanine  (cytoplasm)
   Genes: ERR2221164.contigs.RAST.CDS.1452 or ERR2221164.contigs.RAST.CDS.1496
   MetaNetX MNXR100357

16. Hydrolysis of Prolylglycine, EC 3.4.13.18
   Glycylproline + Water <-> Glycine + L-proline  (cytoplasm)
   Genes: ERR2221164.contigs.RAST.CDS.1452 or ERR2221164.contigs.RAST.CDS.1496
   MetaNetX MNXR100360

17. Hydrolysis of Glycyl-L-tyrosine, EC 3.4.11.23
   Glycyl-L-tyrosine + Water <-> Glycine + L-tyrosine  (cytoplasm)
   Genes: ERR2221164.contigs.RAST.CDS.1452 or ERR2221164.contigs.RAST.CDS.1496
   MetaNetX MNXR29607

18. Gly-Cys aminopeptidase
   Gly-Cys + Water -> L-cysteine + Glycine  (cytoplasm)
   Genes: ERR2221164.contigs.RAST.CDS.1452 or ERR2221164.contigs.RAST.CDS.1496
   MetaNetX MNXR29604

Genes: ERR2221164.contigs.RAST.CDS.1452, ERR2221164.contigs.RAST.CDS.1496

Subsystem: Peptide metabolism